Organism: Phenylobacterium deserti. Proteins placed by automatic annotation (unreviewed entries).

Sub-pathway: L-glutamate from L-proline
Step 2 of 2: L-glutamate gamma-semialdehyde dehydrogenase (EC 1.2.1.88); proline dehydrogenase (EC 1.5.5.2). Genes: DJ018_07405 (A0A328AT57)
  L-glutamate 5-semialdehyde + NAD(+) + H2O = L-glutamate + NADH + 2 H(+) [RHEA:30235]
  L-proline + a quinone = (S)-1-pyrroline-5-carboxylate + a quinol + H(+) [RHEA:23784]

Pathway: L-proline degradation into L-glutamate (amino-acid degradation) in Phenylobacterium deserti.
